Organism: Populus alba x Populus glandulosa

Ligands in cell-cell communication lists:
Pag.A01G001720.5.v3.1: listed by PlantPhoneDB; from orthologs

Receptor: Pag.A14G002007.1.v3.1